UDP-alpha-D-glucuronate biosynthesis in Xiphophorus couchianus

Class: Nucleotide-sugar biosynthesis. Proteins placed by automatic annotation (unreviewed entries).

Sub-pathway: UDP-alpha-D-glucuronate from UDP-alpha-D-glucose
Step 1 of 1: UDP-glucose 6-dehydrogenase (EC 1.1.1.22). Genes: ENSXCOG00000013752.1 (A0A3B5M4G1)
  UDP-alpha-D-glucose + 2 NAD(+) + H2O = UDP-alpha-D-glucuronate + 2 NADH + 3 H(+) [RHEA:23596]
